FMN biosynthesis in Okibacterium fritillariae

Class: Cofactor biosynthesis. Proteins placed by automatic annotation (unreviewed entries).

Sub-pathway: FMN from riboflavin (ATP route)
Step 1 of 1: riboflavin kinase (EC 2.7.1.26); FAD synthase (EC 2.7.7.2). Genes: SAMN06309945_2363 (A0A1T5KLM5)
  riboflavin + ATP = FMN + ADP + H(+) [RHEA:14357]
  FMN + ATP + H(+) = FAD + diphosphate [RHEA:17237]
